EMBL GEMs Aeromonas eucrenophila CECT 4224: Threonine and Lysine Metabolism
Organism: Aeromonas eucrenophila CECT 4224
13 reactions and 21 genes.
The model file names no subsystems; reactions are grouped by the subsystem or pathway that their identifiers have in BiGG, VMH, KEGG or MetaCyc, so a group may be only a fragment of its pathway.

1. Aspartate kinase (ASPK), EC 2.7.2.4
   L-Aspartate + ATP ⇌ 4-Phospho-L-aspartate + ADP  (cytosol)
   Genes: WP_042639876.1 or WP_042642519.1 or WP_042643139.1 or WP_042643751.1

2. Aspartate-semialdehyde dehydrogenase (ASAD), EC 1.2.1.11
   L-Aspartate 4-semialdehyde + NADP+ + Phosphate ⇌ 4-Phospho-L-aspartate + H+ + NADPH  (cytosol)
   Genes: WP_042638707.1 or WP_042640526.1

3. L-allo-threonine dehydrogenase (ATHRDHr), EC 1.1.1.381
   L-Allo-threonine + NADP+ ⇌ L-2-Amino-3-oxobutanoate + H+ + NADPH  (cytosol)
   Genes: WP_042642963.1 or WP_042644001.1

4. Homoserine dehydrogenase (NADPH) (HSDy), EC 1.1.1.3
   L-Homoserine + NADP+ ⇌ L-Aspartate 4-semialdehyde + H+ + NADPH  (cytosol)
   Genes: WP_042639876.1 or WP_042643751.1

5. Dihydrodipicolinate synthase (DHDPS)
   L-Aspartate 4-semialdehyde + Pyruvate → 2,3-Dihydrodipicolinate + H+ + 2 H2O  (cytosol)
   Genes: WP_042643826.1 or WP_042644762.1

6. Dihydrodipicolinate reductase (NADPH) (DHDPRy), EC 1.3.1.26
   2,3-Dihydrodipicolinate + H+ + NADPH → NADP+ + 2,3,4,5-Tetrahydrodipicolinate  (cytosol)
   Genes: WP_042640417.1

7. Tetrahydrodipicolinate succinylase (THDPS), EC 2.3.1.117
   H2O + Succinyl-CoA + 2,3,4,5-Tetrahydrodipicolinate → CoA + N-Succinyl-2-L-amino-6-oxoheptanedioate  (cytosol)
   Genes: WP_042639584.1 or WP_042641579.1 or WP_042642887.1

8. Succinyldiaminopimelate transaminase (SDPTA), EC 2.6.1.17
   2-Oxoglutarate + N-Succinyl-LL-2,6-diaminoheptanedioate ⇌ L-Glutamate + N-Succinyl-2-L-amino-6-oxoheptanedioate  (cytosol)
   Genes: WP_042643941.1

9. Homoserine kinase (HSK), EC 2.7.1.39
   ATP + L-Homoserine → ADP + H+ + O-Phospho-L-homoserine  (cytosol)
   Genes: WP_042639878.1

10. Threonine synthase (THRS), EC 4.2.3.1
   H2O + O-Phospho-L-homoserine → Phosphate + L-Threonine  (cytosol)
   Genes: WP_042639880.1 or WP_042643699.1

11. Succinyl-diaminopimelate desuccinylase (SDPDS), EC 3.5.1.18
   H2O + N-Succinyl-LL-2,6-diaminoheptanedioate → LL-2,6-Diaminoheptanedioate + Succinate  (cytosol)
   Genes: WP_042642075.1

12. Diaminopimelate epimerase (DAPE), EC 5.1.1.7
   LL-2,6-Diaminoheptanedioate ⇌ Meso-2,6-Diaminoheptanedioate  (cytosol)
   Genes: WP_042642926.1

13. Diaminopimelate decarboxylase (DAPDC), EC 4.1.1.20
   Meso-2,6-Diaminoheptanedioate + H+ → CO2 + L-Lysine  (cytosol)
   Genes: WP_042642924.1